Urea degradation in Acinetobacter schindleri NIPH 900

Class: Nitrogen metabolism. Proteins placed by automatic annotation (unreviewed entries).

Sub-pathway: CO(2) and NH(3) from urea (urease route)
Step 1 of 1: urease (EC 3.5.1.5). Genes: ureB (F965_02493, N8WK66), ureC (F965_02492, N8WKG7), ureA (F965_02494, N8XYH8)
  urea + 2 H2O + H(+) = hydrogencarbonate + 2 NH4(+) [RHEA:20557]
